Tetrahydrofolate biosynthesis in Nocardia flavorosea

Class: Cofactor biosynthesis. Proteins placed by automatic annotation (unreviewed entries).

Sub-pathway: 2-amino-4-hydroxy-6-hydroxymethyl-7,8-dihydropteridine diphosphate from 7,8-dihydroneopterin triphosphate
Step 3 of 4: dihydroneopterin aldolase (EC 4.1.2.25); 7,8-dihydroneopterin oxygenase (EC 1.13.11.81). Genes: folB (HGA15_07560, A0A846YGP8)
  7,8-dihydroneopterin = 6-hydroxymethyl-7,8-dihydropterin + glycolaldehyde [RHEA:10540]
  7,8-dihydroneopterin + O2 = 7,8-dihydroxanthopterin + glycolaldehyde + formate + H(+) [RHEA:45332]
Step 4 of 4: 2-amino-4-hydroxy-6-hydroxymethyldihydropteridine diphosphokinase (EC 2.7.6.3). Genes: folK (HGA15_07555, A0A846YFT9)
  6-hydroxymethyl-7,8-dihydropterin + ATP = (7,8-dihydropterin-6-yl)methyl diphosphate + AMP + H(+) [RHEA:11412]

Sub-pathway: 7,8-dihydrofolate from 2-amino-4-hydroxy-6-hydroxymethyl-7,8-dihydropteridine diphosphate and 4-aminobenzoate
Step 1 of 2: dihydropteroate synthase (EC 2.5.1.15). Genes: folP (HGA15_07565, A0A846YE57)
  (7,8-dihydropterin-6-yl)methyl diphosphate + 4-aminobenzoate = 7,8-dihydropteroate + diphosphate [RHEA:19949]

Sub-pathway: 5,6,7,8-tetrahydrofolate from 7,8-dihydrofolate
Step 1 of 1: dihydrofolate reductase (EC 1.5.1.3). Genes: HGA15_06370 (A0A846YF42)
  (6S)-5,6,7,8-tetrahydrofolate + NADP(+) = 7,8-dihydrofolate + NADPH + H(+) [RHEA:15009]

Not placed at a step:
Other members. Genes: folP (HGA15_04785, A0A846YE96)
